Menaquinone biosynthesis in Hungatella hathewayi DSM 13479

Genome GCF_025149285.1 (Clostridia); 5 of 12 orthologous groups present.

- MenD, 2-succinyl-5-enolpyruvyl-6-hydroxy-3-cyclohexene-1-carboxylate synthase (COG1165; EC 2.2.1.9): NQ487_RS16325 (WP_039893362.1, 585 aa)
  isochorismate + 2-oxoglutarate + H(+) = 5-enolpyruvoyl-6-hydroxy-2-succinyl-cyclohex-3-ene-1-carboxylate + CO2
- MenH, 2-succinyl-6-hydroxy-2,4-cyclohexadiene-1-carboxylate synthase (COG0596; EC 4.2.99.20): NQ487_RS06145 (WP_006774469.1, 305 aa), NQ487_RS12025 (WP_182464838.1, 225 aa), NQ487_RS15380 (WP_006775802.1, 233 aa), NQ487_RS17855 (WP_055650791.1, 272 aa), NQ487_RS31645 (WP_039891276.1, 316 aa)
  5-enolpyruvoyl-6-hydroxy-2-succinyl-cyclohex-3-ene-1-carboxylate = (1R,6R)-6-hydroxy-2-succinyl-cyclohexa-2,4-diene-1-carboxylate + pyruvate
- MenE/FadK, O-succinylbenzoic acid-CoA ligase (COG0318; EC 6.2.1.26): NQ487_RS04565 (WP_118076997.1, 564 aa)
  2-succinylbenzoate + ATP + CoA = 2-succinylbenzoyl-CoA + AMP + diphosphate
- Add, 6-amino-6-deoxyfutalosine deaminase (COG1816; EC 3.5.4.40): NQ487_RS10425 (WP_039891450.1, 340 aa), NQ487_RS22125 (WP_118077186.1, 319 aa), NQ487_RS25230 (WP_039891534.1, 330 aa)
  6-amino-6-deoxyfutalosine + H2O + H(+) = futalosine + NH4(+)
- MtnN, Futalosine hydrolase (COG0775; EC 3.2.2.26): NQ487_RS00375 (WP_022030030.1, 232 aa)
  futalosine + H2O = dehypoxanthine futalosine + hypoxanthine
Not found in this genome: MenF (COG1169), MenC (COG1441), MenB (COG0447), FadM (COG0824), MenA (COG1575), MqnA (COG1427), MqnD (COG2107)
